Pathway: Hormone signaling - Asterias amurensis (Northern Pacific seastar)
KEGG pathway aamu04081
Organism: Asterias amurensis (Northern Pacific seastar) (Eukaryotes > Animals > other Deuterostomes > Echinoderms)
Derived from the reference map by orthology, which does not show that the pathway is active here.
Only part of this genome's gene assignments is listed here.
Class: Environmental Information Processing > Signaling molecules and interaction

Interactions and regulation (reference wiring, genes placed by orthology)
139936317 [TRHR] group (139936317 [TRHR], 139936494 [TRHR], 139943467 [TRHR], 139952461 [TRHR]) activates 139936948 [GNAQ]/139950354 [GNB1]/139941359 [GNB5].
139936948 [GNAQ]/139950354 [GNB1]/139941359 [GNB5] activates 139947976 [PLCB]/139948012 [PLCB].
Urodilatin activates 139937324 [NPR1] group (139937324 [NPR1], 139937327 [NPR1], 139937412 [NPR1], 139945136 [NPR1]).
139937324 [NPR1] group activates 3',5'-Cyclic GMP.
139942323 [SSTR1] group (139942323 [SSTR1], 139942131 [SSTR2], 139941893 [SSTR4], 139945018 [SSTR4], 139949750 [SSTR5]) activates 139950118 [GNAI] group (139950118 [GNAI], 139934920 [GNAO], 139950354 [GNB1], 139941359 [GNB5]).
139950118 [GNAI] group inhibits 139934589 [ADCY2] group (139934589 [ADCY2], 139949900 [ADCY3], 139949297 [ADCY5], 139935670 [ADCY9]).
139934589 [ADCY2] group activates 3',5'-Cyclic AMP.
3',5'-Cyclic AMP activates 139945741 [PKA].
139948997 [CRHR1] activates 139936948 [GNAQ]/139950354 [GNB1]/139941359 [GNB5], 139950118 [GNAI] group and 139950354 [GNB1]/139941359 [GNB5].
139950354 [GNB1]/139941359 [GNB5] activates 139934589 [ADCY2] group.
L-Noradrenaline/L-Adrenaline activates 139939294 [ADRA1A]/139943386 [ADRA1A]/139942253 [ADRA1D], 139933979 [ADRA2A]/139945364 [ADRA2A]/139940940 [ADRA2B] and 139947624 [ADRB1] group (139947624 [ADRB1], 139945539 [ADRB2], 139947511 [ADRB2], 139949314 [ADRB3]).
139947624 [ADRB1] group activates 139950354 [GNB1]/139941359 [GNB5] and 139950118 [GNAI] group.
139933979 [ADRA2A]/139945364 [ADRA2A]/139940940 [ADRA2B] activates 139950118 [GNAI] group.
139939294 [ADRA1A]/139943386 [ADRA1A]/139942253 [ADRA1D] activates 139936948 [GNAQ]/139950354 [GNB1]/139941359 [GNB5].
139946004 [NPR2] activates 3',5'-Cyclic GMP.
Dopamine activates 139944105 [DRD5], 139934126 [DRD2] group (139934126 [DRD2], 139940816 [DRD2], 139945805 [DRD2], 139947419 [DRD2], 139949186 [DRD2], 139949634 [DRD2], 139950583 [DRD2], 139950748 [DRD2], 139940752 [DRD3], 139948412 [DRD3], 139941018 [DRD4]) and 139940816 [DRD2] group (139934126 [DRD2], 139940816 [DRD2], 139945805 [DRD2], 139947419 [DRD2], 139949186 [DRD2], 139949634 [DRD2], 139950583 [DRD2], 139950748 [DRD2]).
139934126 [DRD2] group activates 139950118 [GNAI] group.
139944105 [DRD5] activates 139950354 [GNB1]/139941359 [GNB5].
139939952 [AVPR1A] activates 139950354 [GNB1]/139941359 [GNB5].
139942149 [INSR] activates 139949601 [IRS2].
139949601 [IRS2] activates 139950246 [PIK3CA_B_D]/139946062 [PIK3R1_2_3].
beta-Endorphin activates 139951831 [OPRM1].
139951831 [OPRM1] activates 139936948 [GNAQ]/139950354 [GNB1]/139941359 [GNB5] and 139950118 [GNAI] group.
139947633 [TSHR] activates 139950354 [GNB1]/139941359 [GNB5] and 139936948 [GNAQ]/139950354 [GNB1]/139941359 [GNB5].
139951326 [JAK2] activates 139937602 [STAT5B].
139948787 [CALCR] activates 139950354 [GNB1]/139941359 [GNB5].
3',5'-Cyclic AMP activates 139948898 [RAPGEF4].
139946094 [CCKAR]/139951112 [CCKAR]/139953985 [CCKAR] activates 139936948 [GNAQ]/139950354 [GNB1]/139941359 [GNB5] and 139943651 [GNA13]/139950354 [GNB1]/139941359 [GNB5].
Triiodothyronine activates 139940081 [THRA].
139941224 [VIPR1] activates 139950354 [GNB1]/139941359 [GNB5], 139950118 [GNAI] group and 139936948 [GNAQ]/139950354 [GNB1]/139941359 [GNB5].
Triiodothyronine activates 139949295 [ITGB3].
139949295 [ITGB3] activates 139947976 [PLCB]/139948012 [PLCB] and 139952526 [SRC].
Thyroxine activates 139949295 [ITGB3].
Calcitonin gene-related peptide 1/Calcitonin gene-related peptide 2 activates 139948787 [CALCR].
139948787 [CALCR] activates 139950118 [GNAI] group and 139936948 [GNAQ]/139950354 [GNB1]/139941359 [GNB5].
139935738 [SMAD1] activates 139936997 [SMAD4].
139952526 [SRC] activates 139950246 [PIK3CA_B_D]/139946062 [PIK3R1_2_3].
139949281 [PTH1R] activates 139936948 [GNAQ]/139950354 [GNB1]/139941359 [GNB5] and 139950354 [GNB1]/139941359 [GNB5].
139941548 [ADIPOR] activates 139953259 [APPL1].
139953259 [APPL1] activates 139946532 [STK11].

Genes
139950246: phosphatidylinositol 4,5-bisphosphate 3-kinase catalytic subunit alpha isoform-like [K00922; EC 2.7.1.153]
139946062: phosphoinositide-3-kinase regulatory subunit alpha/beta/delta [K02649]
139939294: alpha-1A adrenergic receptor-like [K04135]
139943386: alpha-1A adrenergic receptor-like [K04135]
139942253: alpha-1B adrenergic receptor-like [K04137]
139933979: alpha-2A adrenergic receptor-like [K04138]
139945364: uncharacterized protein [K04138]
139940940: alpha-2A adrenergic receptor-like [K04139]
139947624: histamine H2 receptor-like [K04141]
139945539: beta-1 adrenergic receptor-like [K04142]
139947511: beta-1 adrenergic receptor-like [K04142]
139949314: melatonin receptor type 1A-like [K04143]
139934126: uncharacterized protein [K04145]
139940816: alpha-2Db adrenergic receptor-like [K04145]
139945805: type-1 angiotensin II receptor A-like isoform X1 [K04145]
139947419: D(2) dopamine receptor A-like [K04145]
139949186: D(2) dopamine receptor-like [K04145]
139949634: D(2) dopamine receptor A-like [K04145]
139950583: D(2) dopamine receptor A-like [K04145]
139950748: D(2) dopamine receptor A-like [K04145]
139940752: D(3) dopamine receptor-like [K04146]
139948412: uncharacterized protein [K04146]
139941018: probable G-protein coupled receptor No18 [K04147]
139946094: galanin receptor 2a-like [K04194]
139951112: cholecystokinin receptor-like [K04194]
139953985: cholecystokinin receptor type A-like [K04194]
139951831: mu-type opioid receptor [K04215]
139942323: somatostatin receptor 1 [K04217]
139942131: somatostatin receptor type 2-like [K04218]
139941893: somatostatin receptor type 2-like [K04220]
139945018: allatostatin-A receptor-like isoform X1 [K04220]
139949750: somatostatin receptor type 4-like [K04221]
139939952: arginine vasopressin receptor 1A [K04226]
139947633: thyrotropin receptor [K04249]
139936317: thyrotropin-releasing hormone receptor-like [K04282]
139936494: thyrotropin-releasing hormone receptor-like [K04282]
139943467: allatostatin-A receptor-like [K04282]
139952461: thyrotropin-releasing hormone receptor-like [K04282]
139945741: protein kinase A [K04345; EC 2.7.11.11]
139948898: Rap guanine nucleotide exchange factor 4 [K04351]
139951326: Janus kinase 2 [K04447; EC 2.7.10.2]
139936997: mothers against decapentaplegic homolog 4 [K04501]
139942149: insulin receptor [K04527; EC 2.7.10.1]
139934920: guanine nucleotide-binding protein G(o) subunit alpha [K04534]
139950354: guanine nucleotide-binding protein G(I)/G(S)/G(T) subunit beta-1 [K04536]
139941359: guanine nucleotide-binding protein subunit beta-5 [K04539]
139948787: PDF receptor-like isoform X1 [K04576]
139948997: corticotropin releasing hormone receptor 1 [K04578]
139949281: parathyroid hormone receptor 1 [K04585]
139941224: vasoactive intestinal peptide receptor 1 [K04589]
139950118: guanine nucleotide-binding protein G(i) subunit alpha [K04630]
139936948: guanine nucleotide-binding protein G(q) subunit alpha [K04634]
139943651: guanine nucleotide-binding protein subunit alpha-13-like [K04639]
139939509: activin receptor type-1-like isoform X1 [K04675; EC 2.7.11.30]
139935738: mothers against decapentaplegic homolog 1 [K04676]
139939688: insulin-like growth factor 1 [K05459]
139940081: thyroid hormone receptor alpha [K05547]
139952526: tyrosine-protein kinase Src [K05704; EC 2.7.10.2]
139944105: dopamine receptor D5 [K05840]
139947976: 1-phosphatidylinositol 4,5-bisphosphate phosphodiesterase beta-4-like isoform X1 [K05858; EC 3.1.4.11]
139948012: 1-phosphatidylinositol 4,5-bisphosphate phosphodiesterase beta-3-like isoform X1 [K05858; EC 3.1.4.11]
139949295: integrin beta 3 [K06493]
139949601: insulin receptor substrate 2 [K07187]
139941548: adiponectin receptor [K07297]
139946532: serine/threonine-protein kinase 11 [K07298; EC 2.7.11.1]
139934589: adenylate cyclase 2 [K08042; EC 4.6.1.1]
139949900: adenylate cyclase 3 [K08043; EC 4.6.1.1]
139949297: adenylate cyclase 5 [K08045; EC 4.6.1.1]
139935670: adenylate cyclase 9 [K08049; EC 4.6.1.1]
139947038: MFS transporter, MCT family, solute carrier family 16 (monocarboxylic acid transporters), member 10 [K08187]
139953259: DCC-interacting protein 13 alpha [K08733]
139937602: signal transducer and activator of transcription 5B [K11224]
139937324: atrial natriuretic peptide receptor 1-like [K12323; EC 4.6.1.2]
139937327: atrial natriuretic peptide receptor 1-like [K12323; EC 4.6.1.2]
139937412: atrial natriuretic peptide receptor 1-like [K12323; EC 4.6.1.2]
139945136: atrial natriuretic peptide receptor 2-like [K12323; EC 4.6.1.2]
139946004: atrial natriuretic peptide receptor 2 [K12324; EC 4.6.1.2]
139952893: bone morphogenetic protein receptor type-1B [K13578; EC 2.7.11.30]
139948762: solute carrier family 40 (iron-regulated transporter), member 1 [K14685]
139952095: hephaestin [K14735; EC 1.16.3.1]
